A KEGG organism pathway
Organism: Streptomyces tubbatahanensis (Prokaryotes > Bacteria > Actinomycetota > Streptomyces)
Projected from a reference pathway through KEGG orthologs, so not all of it need apply to this organism.

Reaction sequence 1:
1. L-Methionine => S-Adenosyl-L-methionine. Orthophosphate + Diphosphate + S-Adenosyl-L-methionine <=> ATP + L-Methionine + H2O (R00177, EC 2.5.1.6). Catalysed by S-adenosylmethionine synthetase: metK (MMF93_05040).
2. S-Adenosyl-L-methionine => S-Adenosyl-L-homocysteine. S-Adenosyl-L-methionine + DNA cytosine <=> S-Adenosyl-L-homocysteine + 5-Methylcytosine in DNA (R04858, EC 2.1.1.37). Catalysed by DNA (cytosine-5)-methyltransferase 1: MMF93_12375, MMF93_12380.
3. S-Adenosyl-L-homocysteine => L-Homocysteine. S-Adenosyl-L-homocysteine + H2O <=> Adenosine + L-Homocysteine (R00192, EC 3.13.2.1). Catalysed by adenosylhomocysteinase: ahcY (MMF93_13230).
4. L-Serine + L-Homocysteine => L-Cystathionine. L-Serine + L-Homocysteine <=> L-Cystathionine + H2O (R01290, EC 4.2.1.22). Catalysed by cystathionine beta-synthase: MMF93_13550.

Reaction sequence 2 (genes listed for only part of it):
1. L-Aspartate => 4-Phospho-L-aspartate. ATP + L-Aspartate <=> ADP + 4-Phospho-L-aspartate (R00480, EC 2.7.2.4). Catalysed by aspartate kinase: MMF93_17920.
2. 4-Phospho-L-aspartate => L-Aspartate 4-semialdehyde. L-Aspartate 4-semialdehyde + Orthophosphate + NADP+ <=> 4-Phospho-L-aspartate + NADPH + H+ (R02291, EC 1.2.1.11). Catalysed by aspartate-semialdehyde dehydrogenase: MMF93_06735.
3. L-Aspartate 4-semialdehyde <=> L-Homoserine. L-Homoserine + NAD+ <=> L-Aspartate 4-semialdehyde + NADH + H+ (R01773, EC 1.1.1.3). Catalysed by homoserine dehydrogenase: MMF93_22915. Alternatively: L-Homoserine + NADP+ <=> L-Aspartate 4-semialdehyde + NADPH + H+ (R01775, EC 1.1.1.3). Catalysed by homoserine dehydrogenase: MMF93_22915.
4. L-Homoserine <=> O-Succinyl-L-homoserine. Reaction R01777. No gene is listed for this step.
5. O-Succinyl-L-homoserine => L-Cystathionine. O-Succinyl-L-homoserine + L-Cysteine <=> L-Cystathionine + Succinate (R03260, EC 2.5.1.48). Catalysed by cystathionine gamma-synthase: MMF93_21090.
6. From the product of step 3: L-Homoserine => O-Phospho-L-homoserine. ATP + L-Homoserine <=> ADP + O-Phospho-L-homoserine (R01771, EC 2.7.1.39). Catalysed by homoserine kinase: thrB (MMF93_22925).
7. O-Phospho-L-homoserine => L-Cystathionine. Reaction R13363. No gene is listed for this step.
8. L-Cystathionine => L-Homocysteine. L-Cystathionine + H2O <=> L-Homocysteine + Ammonia + Pyruvate (R01286, EC 4.4.1.13). Catalysed by cysteine-S-conjugate beta-lyase: MMF93_10540, MMF93_17450.
9. L-Homocysteine => L-Methionine. 5-Methyltetrahydrofolate + L-Homocysteine <=> Tetrahydrofolate + L-Methionine (R00946, EC 2.1.1.13). Catalysed by 5-methyltetrahydrofolate--homocysteine methyltransferase: metH (MMF93_05895). Alternatively: 5-Methyltetrahydropteroyltri-L-glutamate + L-Homocysteine <=> Tetrahydropteroyltri-L-glutamate + L-Methionine (R04405, EC 2.1.1.14). Catalysed by 5-methyltetrahydropteroyltriglutamate--homocysteine methyltransferase: metE (MMF93_28885).

Further reactions:
* S-Adenosylmethioninamine => 5'-Methylthioadenosine. S-Adenosylmethioninamine + Putrescine <=> 5'-Methylthioadenosine + Spermidine (R01920, EC 2.5.1.16). Catalysed by spermidine synthase: MMF93_17420.
* 5'-Methylthioadenosine => S-Methyl-5-thio-D-ribose 1-phosphate. 5'-Methylthioadenosine + Orthophosphate <=> Adenine + S-Methyl-5-thio-D-ribose 1-phosphate (R01402, EC 2.4.2.28). Catalysed by 5'-methylthioadenosine phosphorylase: MMF93_14115; purine-nucleoside/S-methyl-5'-thioadenosine phosphorylase / adenosine deaminase: pgeF (MMF93_08510).
* S-Methyl-5-thio-D-ribose 1-phosphate <=> S-Methyl-5-thio-D-ribulose 1-phosphate (R04420, EC 5.3.1.23). Catalysed by methylthioribose-1-phosphate isomerase: mtnA (MMF93_13170).
* L-Cystathionine <=> L-Cysteine. L-Cystathionine + H2O <=> L-Cysteine + Ammonia + 2-Oxobutanoate (R01001, EC 4.4.1.1). Catalysed by cystathionine gamma-lyase: MMF93_16380.
* O-Acetyl-L-serine + Hydrogen sulfide => L-Cysteine. O-Acetyl-L-serine + Hydrogen sulfide <=> L-Cysteine + Acetate (R00897, EC 2.5.1.47). Catalysed by cysteine synthase: MMF93_03190.
* 5'-Methylthioadenosine => 5'-S-Methyl-5'-thioinosine. 5'-Methylthioadenosine + H2O <=> 5'-S-Methyl-5'-thioinosine + Ammonia (R09660, EC 3.5.4.31). Catalysed by 5-methylthioadenosine/S-adenosylhomocysteine deaminase: MMF93_02415.
* L-Homocysteine => L-Methionine. S-Methyl-L-methionine + L-Homocysteine <=> 2 L-Methionine (R11063, EC 2.1.1.10). Catalysed by homocysteine S-methyltransferase: mmuM (MMF93_25865).
* S-Inosyl-L-homocysteine => S-Adenosyl-L-homocysteine. S-Adenosyl-L-homocysteine + H2O <=> S-Inosyl-L-homocysteine + Ammonia (R00193, EC 3.5.4.28). Catalysed by 5-methylthioadenosine/S-adenosylhomocysteine deaminase: MMF93_02415.
* O-Acetyl-L-homoserine => L-Homocysteine. O-Acetyl-L-homoserine + Thiosulfate + Thioredoxin + H+ <=> L-Homocysteine + Sulfite + Thioredoxin disulfide + Acetate (R02026). Catalysed by cystathionine gamma-synthase: MMF93_21090.
* O-Acetyl-L-homoserine => L-Cystathionine. O-Acetyl-L-homoserine + L-Cysteine <=> L-Cystathionine + Acetate (R03217, EC 2.5.1.48). Catalysed by cystathionine gamma-synthase: MMF93_21090.
* O-Succinyl-L-homoserine => 2-Oxobutanoate. O-Succinyl-L-homoserine + H2O <=> 2-Oxobutanoate + Succinate + Ammonia (R00999, EC 2.5.1.48). Catalysed by cystathionine gamma-synthase: MMF93_21090.
* 2-Oxobutanoate <=> (S)-2-Aminobutanoate. (S)-2-Aminobutanoate + 2-Oxoglutarate <=> 2-Oxobutanoate + L-Glutamate (R10991, EC 2.6.1.42). Catalysed by branched-chain amino acid aminotransferase: MMF93_24100, MMF93_32185, MMF93_02745, MMF93_05370.
* (S)-2-Aminobutanoate => gamma-L-Glutamyl-L-2-aminobutyrate. ATP + L-Glutamate + (S)-2-Aminobutanoate <=> ADP + Orthophosphate + gamma-L-Glutamyl-L-2-aminobutyrate (R10993, EC 6.3.2.2). Catalysed by glutamate---cysteine ligase: MMF93_29955, egtA (MMF93_31020).
* O-Succinyl-L-homoserine => L-Homocysteine. O-Succinyl-L-homoserine + Hydrogen sulfide <=> L-Homocysteine + Succinate (R01288, EC 2.5.1.48). Catalysed by cystathionine gamma-synthase: MMF93_21090.
* L-Cysteine <=> Pyruvate. L-Cysteine + H2O <=> Hydrogen sulfide + Pyruvate + Ammonia (R00782, EC 4.4.1.1, 4.4.1.13). Catalysed by cystathionine gamma-lyase: MMF93_16380; cysteine-S-conjugate beta-lyase: MMF93_10540, MMF93_17450.
* 3-Sulfino-L-alanine => 3-Sulfinylpyruvate. 3-Sulfino-L-alanine + 2-Oxoglutarate <=> 3-Sulfinylpyruvate + L-Glutamate (R02619, EC 2.6.1.1). Catalysed by aspartate aminotransferase: MMF93_19595.
* Mercaptopyruvate => Pyruvate. Mercaptopyruvate + Thioredoxin <=> Hydrogen sulfide + Pyruvate + Thioredoxin disulfide (R03105, EC 2.8.1.2). Catalysed by thiosulfate/3-mercaptopyruvate sulfurtransferase: MMF93_25375, MMF93_15350.
* L-Cysteine <=> Mercaptopyruvate. L-Cysteine + 2-Oxoglutarate <=> Mercaptopyruvate + Glutamate (R00896, EC 2.6.1.1). Catalysed by aspartate aminotransferase: MMF93_19595.
* L-Cysteate <=> 3-Sulfopyruvate. L-Cysteate + 2-Oxoglutarate <=> 3-Sulfopyruvate + L-Glutamate (R02433, EC 2.6.1.1). Catalysed by aspartate aminotransferase: MMF93_19595.
* L-Cystine => Thiocysteine. L-Cystine + H2O <=> Pyruvate + Ammonia + Thiocysteine (R02408, EC 4.4.1.1, 4.4.1.13). Catalysed by cystathionine gamma-lyase: MMF93_16380; cysteine-S-conjugate beta-lyase: MMF93_10540, MMF93_17450.
* L-Serine => Dehydroalanine. L-Serine <=> Dehydroalanine + H2O (R00590, EC 4.3.1.17). Catalysed by L-serine dehydratase: MMF93_23735.
* O-Phospho-L-serine <=> 3-Phosphonooxypyruvate. O-Phospho-L-serine + 2-Oxoglutarate <=> 3-Phosphonooxypyruvate + L-Glutamate (R04173, EC 2.6.1.52). Catalysed by phosphoserine aminotransferase: serC (MMF93_14650).
* 3-Phosphonooxypyruvate <=> 3-Phospho-D-glycerate. 3-Phospho-D-glycerate + NAD+ <=> 3-Phosphonooxypyruvate + NADH + H+ (R01513, EC 1.1.1.95). Catalysed by D-3-phosphoglycerate dehydrogenase / 2-oxoglutarate reductase: serA (MMF93_24075), MMF93_19220.
* O-Phospho-L-serine => L-Cysteine. O-Phospho-L-serine + Hydrogen sulfide <=> L-Cysteine + Orthophosphate (R07274, EC 2.5.1.47). Catalysed by cysteine synthase: MMF93_03190.
* O-Phospho-L-serine => S-Sulfo-L-cysteine. O-Phospho-L-serine + Thiosulfate <=> S-Sulfo-L-cysteine + Orthophosphate (R12092, EC 2.8.5.1). Catalysed by S-sulfo-L-cysteine synthase (3-phospho-L-serine-dependent): MMF93_00115.
* 1-Aminocyclopropane-1-carboxylate => 2-Oxobutanoate. 1-Aminocyclopropane-1-carboxylate + H2O <=> 2-Oxobutanoate + Ammonia (R00997, EC 3.5.99.7). Catalysed by 1-aminocyclopropane-1-carboxylate deaminase: MMF93_22255.
* (2R)-3-Sulfolactate <=> 3-Sulfopyruvate. (2R)-3-Sulfolactate + NAD+ <=> 3-Sulfopyruvate + NADH + H+ (R07136, EC 1.1.1.37). Catalysed by malate dehydrogenase: MMF93_20350.

This pathway is Cysteine and methionine metabolism - Streptomyces tubbatahanensis.
KEGG pathway stub00270
Class: Metabolism > Amino acid metabolism

Modules complete in this genome:
* Methionine degradation (M00035)
* Cysteine biosynthesis, homocysteine + serine => cysteine (M00338)
